EMBL GEMs Acuticoccus yangtzensis JL1095: Murein Biosynthesis
Organism: Acuticoccus yangtzensis JL1095
12 reactions and 8 genes.
The model file names no subsystems; reactions are grouped by the subsystem or pathway that their identifiers have in BiGG, VMH, KEGG or MetaCyc, so a group may be only a fragment of its pathway.

1. N-Acetylneuraminate pyruvate-lyase (ACNPLYS), EC 2.5.1.56
   N-Acetyl-D-mannosamine + H2O + Phosphoenolpyruvate → N-Acetylneuraminate + Phosphate  (cytosol)

2. Murein D,D-carboxypeptidase (murein5p3p) (periplasm) (MDDCP5pp), EC 3.4.16.4
   H2O + Two linked disacharide pentapeptide and tripeptide murein units (uncrosslinked, middle of chain) → D-Alanine + Two linked disacharide tetrapeptide and tripeptide murein units (uncrosslinked, middle of chain)  (periplasm)
   Genes: WP_083660407.1 or WP_083660411.1

3. Murein polymerizing transglycosylase (MPTG)
   2 Undecaprenyl-diphospho-N-acetylmuramoyl-(N-acetylglucosamine)-L-ala-D-glu-meso-2,6-diaminopimeloyl-D-ala-D-ala [cytosol] → 2 H+ [cytosol] + 2 Undecaprenyl diphosphate [cytosol] + Two linked disacharide pentapeptide murein units (uncrosslinked, middle of chain) [periplasm]
   Genes: WP_075220881.1 or WP_075222188.1 or WP_083660053.1 or WP_083660417.1 or WP_083660424.1 or (WP_075220664.1 and WP_083660417.1) or (WP_075220664.1 and WP_083660424.1)

4. Murein crosslinking transpeptidase 1A:(A2pm->D-ala) (periplasm) (MCTP1App)
   Two linked disacharide pentapeptide murein units (uncrosslinked, middle of chain) → D-Alanine + Two disacharide linked murein units, pentapeptide crosslinked tetrapeptide (A2pm->D-ala) (middle of chain)  (periplasm)
   Genes: WP_083660424.1

5. Murein D,D-carboxypeptidase (murein5px4p) (periplasm) (MDDCP1pp), EC 3.4.16.4
   H2O + Two disacharide linked murein units, pentapeptide crosslinked tetrapeptide (A2pm->D-ala) (middle of chain) → D-Alanine + Two disacharide linked murein units, tetrapeptide corsslinked tetrapeptide (A2pm->D-ala) (middle of chain)  (periplasm)
   Genes: WP_083660407.1 or WP_083660411.1

6. Murein crosslinking transpeptidase 1B:(A2pm->A2pm) (periplasm) (MCTP1Bpp)
   Two linked disacharide pentapeptide murein units (uncrosslinked, middle of chain) → D-Alanyl-D-alanine + Two disacharide linked murein units, pentapeptide corsslinked tripeptide (A2pm->A2pm) (middle of chain)  (periplasm)
   Genes: WP_083660424.1

7. Murein L,D-carboxypeptidase (murein5px3p) (periplasm) (MLDCP3App), EC 3.4.17.13
   H2O + Two disacharide linked murein units, pentapeptide corsslinked tripeptide (A2pm->A2pm) (middle of chain) → D-Alanyl-D-alanine + Two disacharide linked murein units, tripeptide crosslinked tripeptide (A2pm->A2pm) (middle of chain)  (periplasm)

8. Murein D,D-carboxypeptidase (murein5p5p) (periplasm) (MDDCP3pp), EC 3.4.16.4
   H2O + Two linked disacharide pentapeptide murein units (uncrosslinked, middle of chain) → D-Alanine + Two linked disacharide pentapeptide and tetrapeptide murein units (uncrosslinked, middle of chain)  (periplasm)
   Genes: WP_083660407.1 or WP_083660411.1

9. Murein D,D-carboxypeptidase (murein5p4p) (periplasm) (MDDCP4pp), EC 3.4.16.4
   H2O + Two linked disacharide pentapeptide and tetrapeptide murein units (uncrosslinked, middle of chain) → D-Alanine + Two linked disacharide tetrapeptide murein units (uncrosslinked, middle of chain)  (periplasm)
   Genes: WP_083660407.1 or WP_083660411.1

10. Murein polymerizing transglycosylase 2 (three linked units) (MPTG2)
   Undecaprenyl-diphospho-N-acetylmuramoyl-(N-acetylglucosamine)-L-ala-D-glu-meso-2,6-diaminopimeloyl-D-ala-D-ala [cytosol] + Two linked disacharide pentapeptide murein units (uncrosslinked, middle of chain) [periplasm] → H+ [cytosol] + Undecaprenyl diphosphate [cytosol] + Three linked disacharide pentapeptide murein units (uncrosslinked, middle of chain) [periplasm]
   Genes: WP_083660417.1 or WP_083660424.1 or (WP_075220664.1 and WP_083660417.1) or (WP_075220664.1 and WP_083660424.1)

11. Murein crosslinking transpeptidase 1A:(A2pm->D-ala) (periplasm) (MCTP2App)
   Three linked disacharide pentapeptide murein units (uncrosslinked, middle of chain) → 2 D-Alanine + Three disacharide linked murein units (pentapeptide crosslinked tetrapeptide (A2pm->D-ala) tetrapeptide corsslinked tetrapeptide (A2pm->D-ala)) (middle of chain)  (periplasm)
   Genes: WP_083660424.1

12. Murein D,D-carboxypeptidase (murein5px4px4p) (periplasm) (MDDCP2pp), EC 3.4.16.4
   H2O + Three disacharide linked murein units (pentapeptide crosslinked tetrapeptide (A2pm->D-ala) tetrapeptide corsslinked tetrapeptide (A2pm->D-ala)) (middle of chain) → D-Alanine + Three disacharide linked murein units (tetrapeptide crosslinked tetrapeptide (A2pm->D-ala) & tetrapeptide corsslinked tetrapeptide (A2pm->D-ala)) (middle of chain)  (periplasm)
   Genes: WP_083660407.1 or WP_083660411.1